Lipoprotein biosynthesis (signal peptide cleavage) in Cryobacterium fucosi

Class: Protein modification. Proteins placed by automatic annotation (unreviewed entries).

Other members. Genes: lspA (E3T48_03115, A0A4R9BFM7)
